Lipid metabolism > fatty acid biosynthesis > acetyl-CoA carboxylation > monomeric acetyl-CoA carboxylase
Trifolium pratense, MapMan bin assignment (PLAZA 5.0)

Identifier: 5.1.3.1
Parent bin: Lipid metabolism > fatty acid biosynthesis > acetyl-CoA carboxylation

Genes assigned to this bin (1):
- TPR.G34613
